Organism: Erigeron canadensis
Source: MapMan bin assignment (PLAZA 5.0)

Genes assigned to this bin (2):
- ECA233G5289
- ECA238G1310

MapMan bin: Cell wall organisation > cutin and suberin > cuticular lipid formation > acyl-reduction pathway > fatty acyl CoA reductase
Identifier: 21.9.1.6.1
Parent bin: Cell wall organisation > cutin and suberin > cuticular lipid formation > acyl-reduction pathway
